Organism: Thermus thermophilus HB27. Proteins placed by automatic annotation (unreviewed entries).

Sub-pathway: CDP-diacylglycerol from sn-glycerol 3-phosphate
Step 3 of 3: phosphatidate cytidylyltransferase (EC 2.7.7.41). Genes: TT_C0505 (Q72KE1)
  a 1,2-diacyl-sn-glycero-3-phosphate + CTP + H(+) = a CDP-1,2-diacyl-sn-glycerol + diphosphate [RHEA:16229]

Pathway: CDP-diacylglycerol biosynthesis (phospholipid metabolism) in Thermus thermophilus HB27.
